L-proline degradation into L-glutamate in Sphingobium psychrophilum

Class: Amino-acid degradation. Proteins placed by automatic annotation (unreviewed entries).

Sub-pathway: L-glutamate from L-proline
Step 2 of 2: L-glutamate gamma-semialdehyde dehydrogenase (EC 1.2.1.88); proline dehydrogenase (EC 1.5.5.2). Genes: putA (HHL08_06725, A0A7X9WTZ6)
  L-glutamate 5-semialdehyde + NAD(+) + H2O = L-glutamate + NADH + 2 H(+) [RHEA:30235]
  L-proline + a quinone = (S)-1-pyrroline-5-carboxylate + a quinol + H(+) [RHEA:23784]
